L-phenylalanine degradation in Echinicola strongylocentroti

Class: Amino-acid degradation. Proteins placed by automatic annotation (unreviewed entries).

Other members. Genes: fahA (DN752_18420, A0A2Z4IPZ0)
